Organism: Vigna angularis var. angularis. Proteins placed by automatic annotation (unreviewed entries).

Member: glucose-1-phosphate adenylyltransferase (EC 2.7.7.27). Genes: Vigan.01G551100 (VIGAN_01551100, A0A0S3R9Q2), Vigan.02G034300 (VIGAN_02034300, A0A0S3RAQ8), Vigan.03G012300 (VIGAN_03012300, A0A0S3RIS7), Vigan.03G283900 (VIGAN_03283900, A0A0S3RQA5), Vigan.04G380100 (VIGAN_04380100, A0A0S3S048), Vigan.06G223500 (VIGAN_06223500, A0A0S3SDM5)
  alpha-D-glucose 1-phosphate + ATP + H(+) = ADP-alpha-D-glucose + diphosphate [RHEA:12120]
Member: starch synthase (EC 2.4.1.21). Genes: Vigan.01G171300 (VIGAN_01171300, A0A0S3R0K5), Vigan.02G157900 (VIGAN_02157900, A0A0S3RDR1), Vigan.03G162900 (VIGAN_03162900, A0A0S3RMF2), Vigan.04G049600 (VIGAN_04049600, A0A0S3RSF1), Vigan.05G082900 (VIGAN_05082900, A0A0S3S3P8), Vigan.10G081500 (VIGAN_10081500, A0A0S3T3A8), Vigan.11G043700 (VIGAN_11043700, A0A0S3T8D3)
  [(1->4)-alpha-D-glucosyl](n) + ADP-alpha-D-glucose = [(1->4)-alpha-D-glucosyl](n+1) + ADP + H(+) [RHEA:18189]
Other members. Genes: Vigan.02G021000 (VIGAN_02021000, A0A0S3RAX3), Vigan.04G342700 (VIGAN_04342700, A0A0S3RZ11), Vigan.04G343100 (VIGAN_04343100, A0A0S3RZ36), Vigan.05G214400 (VIGAN_05214400, A0A0S3S715), Vigan.08G152900 (VIGAN_08152900, A0A0S3SPW2), Vigan.09G180100 (VIGAN_09180100, A0A0S3SYT8)

Pathway: starch biosynthesis (glycan biosynthesis) in Vigna angularis var. angularis.
